Pyrimidine synthesis in Corynebacterium ureicelerivorans DSM 45051
Subsystem of AGORA2 Corynebacterium ureicelerivorans DSM 45051, a genome-scale metabolic model of Corynebacterium ureicelerivorans DSM 45051, version 2.01. It holds 10 reactions and 16 genes.

reaction | equation | compartment | EC | gene rule | PMID
CBPS: Carbamoyl-Phosphate Synthase (Glutamine-Hydrolysing) | 2 ATP + L-glutamine + Water + Bicarbonate → 2 ADP + Carbamoyl phosphate + L-glutamate + 2 proton + hydrogenphosphate | cytosol | 6.3.5.5 | g.244935.CDS.1352 and g.244935.CDS.1667 | -
ASPCT: aspartate carbamoyltransferase | L-aspartate + Carbamoyl phosphate → N-Carbamoyl-L-aspartate + proton + hydrogenphosphate | cytosol | 2.1.3.2 | g.244935.CDS.1509 | -
DHORTS: Dihydroorotase | (S)-dihydroorotate + Water ⇌ N-Carbamoyl-L-aspartate + proton | cytosol | 3.5.2.3 | g.244935.CDS.1872 or g.244935.CDS.2244 | -
CTPS2: CTP Synthase (Glutamine) | ATP + L-glutamine + Water + UTP → ADP + CTP + L-glutamate + 2 proton + hydrogenphosphate | cytosol | 6.3.4.2 | g.244935.CDS.1789 | -
DHORD2: dihydoorotic acid dehydrogenase (quinone8) | (S)-dihydroorotate + Ubiquinone-8 → Orotate + Ubiquinol-8 | cytosol | 1.3.5.2 | g.244935.CDS.1886 or g.244935.CDS.1338 | -
OROTPT: Orotidine-5-phosphate pyrophosphate phosphoribosyltransferase | Orotate + 5-Phospho-alpha-D-ribose 1-diphosphate → Orotidine 5-phosphate + Diphosphate | cytosol | 2.4.2.10 | g.244935.CDS.1764 or g.244935.CDS.1347 | -
OMPDC: Orotidine-5-Phosphate Decarboxylase | proton + Orotidine 5-phosphate → Carbon dioxide + UMP | cytosol | 4.1.1.23 | g.244935.CDS.1485 | -
DHORD5: dihydroorotic acid (menaquinone-8) | (S)-dihydroorotate + Menaquinone 8 → Menaquinol 8 + Orotate | cytosol | 1.3.5.2 | g.244935.CDS.1338 or g.244935.CDS.1886 | -
TMDK2: thymidine kinase GTPThymidine | GTP + Thymidine → dTMP + GDP + proton | cytosol | 2.7.1.21 | - | -
YUMPS: yUMP synthetase | alpha-D-Ribose 5-phosphate + uracil ⇌ Water + Pseudouridine 5-phosphate | cytosol | 4.2.1.70 | (g.244935.CDS.729 and g.244935.CDS.1574) or unknown genes and g.244935.CDS.1560 and g.244935.CDS.2034 and g.244935.CDS.1144) | -